A KEGG organism pathway
Organism: Natronobacterium gregoryi (Prokaryotes > Archaea > Methanobacteriota > Natronobacterium)
The steps and any description are KEGG's general ones. This genome's genes are matched to them by orthology.

Reactions:
* L-Aspartate => 4-Phospho-L-aspartate. ATP + L-Aspartate <=> ADP + 4-Phospho-L-aspartate (R00480, EC 2.7.2.4). Catalysed by aspartate kinase: Natgr_1590.
* Pyruvate + L-Aspartate 4-semialdehyde => (2S,4S)-4-Hydroxy-2,3,4,5-tetrahydrodipicolinate. L-Aspartate 4-semialdehyde + Pyruvate <=> (2S,4S)-4-Hydroxy-2,3,4,5-tetrahydrodipicolinate + H2O (R10147, EC 4.3.3.7). Catalysed by 4-hydroxy-tetrahydrodipicolinate synthase: Natgr_0979, Natgr_2722.
* (2S,4S)-4-Hydroxy-2,3,4,5-tetrahydrodipicolinate => 2,3,4,5-Tetrahydrodipicolinate. 2,3,4,5-Tetrahydrodipicolinate + NAD+ + H2O <=> (2S,4S)-4-Hydroxy-2,3,4,5-tetrahydrodipicolinate + NADH + H+ (R04198, EC 1.17.1.8). Catalysed by 4-hydroxy-tetrahydrodipicolinate reductase: Natgr_0980.
* (2S,4S)-4-Hydroxy-2,3,4,5-tetrahydrodipicolinate => 2,3,4,5-Tetrahydrodipicolinate. 2,3,4,5-Tetrahydrodipicolinate + NADP+ + H2O <=> (2S,4S)-4-Hydroxy-2,3,4,5-tetrahydrodipicolinate + NADPH + H+ (R04199, EC 1.17.1.8). Catalysed by 4-hydroxy-tetrahydrodipicolinate reductase: Natgr_0980.

Other genes on the map:
* Natgr_3787: aspartate-semialdehyde dehydrogenase [K00133; EC 1.2.1.11]

This pathway is Monobactam biosynthesis - Natronobacterium gregoryi.
KEGG pathway nge00261
Class: Metabolism > Biosynthesis of other secondary metabolites

Monobactams are beta-lactam antibiotics containing a monocyclic beta-lactam nucleus, which is structurally different from penicillin and cephalosporin core structures with another fused ring. This diagram shows biosynthesis of nocardicin A, a naturally occurring monobactam, via the pentapeptide formed by condensation of L-4-hydroxyphenylglycine (L-pHPG), L-arginine and L-serine. Other naturally occurring monobactams are also shown but the biosynthetic pathway is not yet fully characterized. Sulfazecin and other 3-aminomonobactamic acid derivatives are derived from serine or threonine, and tabtoxinine-beta-lactam is a phytotoxin. Aztreonam, a synthetic monobactam originally isolated as SQ 26,180 from Chromobacterium violaceum, is the first clinically used monobactam.
